# Butanoate metabolism - Acinetobacter wanghuae
KEGG pathway awg00650
Organism: Acinetobacter wanghuae (Prokaryotes > Bacteria > other Gammaproteobacteria > Acinetobacter)
The steps and any description are KEGG's general ones. This genome's genes are matched to them by orthology.
Class: Metabolism > Carbohydrate metabolism

Reactions
  Acetyl-CoA <=> Acetoacetyl-CoA. 2 Acetyl-CoA <=> CoA + Acetoacetyl-CoA (R00238, EC 2.3.1.9). Catalysed by acetyl-CoA C-acetyltransferase: GFH30_06680, GFH30_07525, GFH30_10375, GFH30_10400.
  Succinate semialdehyde => Succinate. Succinate semialdehyde + NAD+ + H2O <=> Succinate + NADH + H+ (R00713, EC 1.2.1.16). Catalysed by succinate-semialdehyde dehydrogenase / glutarate-semialdehyde dehydrogenase: GFH30_03415.
  Succinate semialdehyde => Succinate. Succinate semialdehyde + NADP+ + H2O <=> Succinate + NADPH + H+ (R00714, EC 1.2.1.16, 1.2.1.79). Catalysed by succinate-semialdehyde dehydrogenase / glutarate-semialdehyde dehydrogenase: GFH30_03415.
  Acetoacetate <=> Acetoacetyl-CoA. Succinyl-CoA + Acetoacetate <=> Succinate + Acetoacetyl-CoA (R00410, EC 2.8.3.5). Catalysed by 3-oxoacid CoA-transferase subunit A: GFH30_03385; 3-oxoacid CoA-transferase subunit B: GFH30_03380.
  Succinate <=> Fumarate. Quinone + Succinate <=> Hydroquinone + Fumarate (R02164, EC 1.3.5.1). Catalysed by succinate dehydrogenase flavoprotein subunit: GFH30_03870; succinate dehydrogenase iron-sulfur subunit: sdhB (GFH30_03875); succinate dehydrogenase cytochrome b subunit: sdhC (GFH30_03860); succinate dehydrogenase membrane anchor subunit: sdhD (GFH30_03865).
  Pyruvate => (S)-2-Acetolactate. (S)-2-Acetolactate + CO2 <=> 2 Pyruvate (R00226, EC 2.2.1.6). Catalysed by acetolactate synthase I/II/III large subunit: GFH30_02270; acetolactate synthase I/III small subunit: ilvN (GFH30_02275).
  Butanal => Butanoyl-CoA. Butanal + CoA + NAD+ <=> Butanoyl-CoA + NADH + H+ (R01172, EC 1.2.1.10, 1.2.1.87). Catalysed by acetaldehyde/propanal dehydrogenase: GFH30_01710.
  Crotonoyl-CoA <=> (S)-3-Hydroxybutanoyl-CoA. (S)-3-Hydroxybutanoyl-CoA <=> Crotonoyl-CoA + H2O (R03026, EC 4.2.1.17). Catalysed by 3-hydroxyacyl-CoA dehydrogenase / enoyl-CoA hydratase / 3-hydroxybutyryl-CoA epimerase: GFH30_10405; 3-hydroxyacyl-CoA dehydrogenase / enoyl-CoA hydratase / 3-hydroxybutyryl-CoA epimerase / enoyl-CoA isomerase: fadB (GFH30_01150).
  (S)-3-Hydroxybutanoyl-CoA <=> Acetoacetyl-CoA. (S)-3-Hydroxybutanoyl-CoA + NAD+ <=> Acetoacetyl-CoA + NADH + H+ (R01975, EC 1.1.1.35). Catalysed by 3-hydroxyacyl-CoA dehydrogenase / enoyl-CoA hydratase / 3-hydroxybutyryl-CoA epimerase: GFH30_10405; 3-hydroxyacyl-CoA dehydrogenase / enoyl-CoA hydratase / 3-hydroxybutyryl-CoA epimerase / enoyl-CoA isomerase: fadB.
  (S)-3-Hydroxybutanoyl-CoA <=> (R)-3-Hydroxybutanoyl-CoA (R03276, EC 5.1.2.3). Catalysed by 3-hydroxyacyl-CoA dehydrogenase / enoyl-CoA hydratase / 3-hydroxybutyryl-CoA epimerase: GFH30_10405; 3-hydroxyacyl-CoA dehydrogenase / enoyl-CoA hydratase / 3-hydroxybutyryl-CoA epimerase / enoyl-CoA isomerase: fadB.
  Succinyl-CoA <=> Succinate. Succinyl-CoA + Acetate <=> Acetyl-CoA + Succinate (R10343, EC 2.8.3.18). Catalysed by succinyl-CoA:acetate CoA-transferase: GFH30_01395, GFH30_06675.
